L-lysine biosynthesis via DAP pathway in Lysobacter silvisoli

Class: Amino-acid biosynthesis. Proteins placed by automatic annotation (unreviewed entries).

Sub-pathway: (S)-tetrahydrodipicolinate from L-aspartate
Step 1 of 4: aspartate kinase (EC 2.7.2.4); homoserine dehydrogenase (EC 1.1.1.3). Genes: DX914_17935 (A0A371JWW1)
  L-aspartate + ATP = 4-phospho-L-aspartate + ADP [RHEA:23776]
  L-homoserine + NAD(+) = L-aspartate 4-semialdehyde + NADH + H(+) [RHEA:15757]
  L-homoserine + NADP(+) = L-aspartate 4-semialdehyde + NADPH + H(+) [RHEA:15761]
Step 2 of 4: aspartate-semialdehyde dehydrogenase (EC 1.2.1.11). Genes: asd (DX914_06805, A0A371K4G5)
  L-aspartate 4-semialdehyde + phosphate + NADP(+) = 4-phospho-L-aspartate + NADPH + H(+) [RHEA:24284]
Step 3 of 4: 4-hydroxy-tetrahydrodipicolinate synthase (EC 4.3.3.7). Genes: dapA (DX914_07110, A0A371K4L2)
  L-aspartate 4-semialdehyde + pyruvate = (2S,4S)-4-hydroxy-2,3,4,5-tetrahydrodipicolinate + H2O + H(+) [RHEA:34171]
Step 4 of 4: 4-hydroxy-tetrahydrodipicolinate reductase (EC 1.17.1.8). Genes: dapB (DX914_05830, A0A371K456)
  (S)-2,3,4,5-tetrahydrodipicolinate + NADP(+) + H2O = (2S,4S)-4-hydroxy-2,3,4,5-tetrahydrodipicolinate + NADPH + H(+) [RHEA:35331]
  (S)-2,3,4,5-tetrahydrodipicolinate + NAD(+) + H2O = (2S,4S)-4-hydroxy-2,3,4,5-tetrahydrodipicolinate + NADH + H(+) [RHEA:35323]

Sub-pathway: LL-2,6-diaminopimelate from (S)-tetrahydrodipicolinate (succinylase route)
Step 1 of 3: 2,3,4,5-tetrahydropyridine-2,6-dicarboxylate N-succinyltransferase (EC 2.3.1.117). Genes: dapD (DX914_07865, A0A371K716)
  (S)-2,3,4,5-tetrahydrodipicolinate + succinyl-CoA + H2O = (S)-2-succinylamino-6-oxoheptanedioate + CoA [RHEA:17325]
Step 3 of 3: succinyl-diaminopimelate desuccinylase (EC 3.5.1.18). Genes: dapE (DX914_07855, A0A371K4Z4)
  N-succinyl-(2S,6S)-2,6-diaminopimelate + H2O = (2S,6S)-2,6-diaminopimelate + succinate [RHEA:22608]

Sub-pathway: DL-2,6-diaminopimelate from LL-2,6-diaminopimelate
Step 1 of 1: diaminopimelate epimerase (EC 5.1.1.7). Genes: dapF (DX914_14175, A0A371K0D5)
  (2S,6S)-2,6-diaminopimelate = meso-2,6-diaminopimelate [RHEA:15393]

Not placed at a step:
Other members. Genes: DX914_09625 (A0A371K639)
